5-phospho-alpha-D-ribose 1-diphosphate biosynthesis in Candidatus Moduliflexus flocculans

Class: Metabolic intermediate biosynthesis. Proteins placed by automatic annotation (unreviewed entries).

Member: phosphopentomutase (EC 5.4.2.7). Genes: deoB (U14_03279, A0A081BNR6)
  alpha-D-ribose 1-phosphate = D-ribose 5-phosphate [RHEA:18793]
  2-deoxy-alpha-D-ribose 1-phosphate = 2-deoxy-D-ribose 5-phosphate [RHEA:27658]
